Organism: Buchnera aphidicola (Therioaphis trifolii). Proteins placed by automatic annotation (unreviewed entries).

Sub-pathway: L-homoserine from L-aspartate
Step 1 of 3: aspartate kinase (EC 2.7.2.4); homoserine dehydrogenase (EC 1.1.1.3). Genes: D9V81_00720 (A0A4D6YG36)
  L-aspartate + ATP = 4-phospho-L-aspartate + ADP [RHEA:23776]
  L-homoserine + NAD(+) = L-aspartate 4-semialdehyde + NADH + H(+) [RHEA:15757]
  L-homoserine + NADP(+) = L-aspartate 4-semialdehyde + NADPH + H(+) [RHEA:15761]
Step 2 of 3: aspartate-semialdehyde dehydrogenase (EC 1.2.1.11). Genes: asd (D9V81_01500, A0A4D6YKL2)
  L-aspartate 4-semialdehyde + phosphate + NADP(+) = 4-phospho-L-aspartate + NADPH + H(+) [RHEA:24284]

Sub-pathway: L-methionine from L-homocysteine (MetE route)
Step 1 of 1: 5-methyltetrahydropteroyltriglutamate--homocysteine S-methyltransferase (EC 2.1.1.14). Genes: metE (D9V81_00125, A0A4D6YPB8)
  5-methyltetrahydropteroyltri-L-glutamate + L-homocysteine = tetrahydropteroyltri-L-glutamate + L-methionine [RHEA:21196]

Pathway: L-methionine biosynthesis via de novo pathway (amino-acid biosynthesis) in Buchnera aphidicola (Therioaphis trifolii).
